Alternate Carbon Metabolism in Loktanella fryxellensis DSM 16213
Subsystem of EMBL GEMs Loktanella fryxellensis DSM 16213, a genome-scale metabolic model of Loktanella fryxellensis DSM 16213. It holds 100 reactions and 77 genes.
The model file names no subsystems; reactions are grouped by the subsystem or pathway that their identifiers have in BiGG, VMH, KEGG or MetaCyc, so a group may be only a fragment of its pathway.

reaction | equation | compartment | EC | gene rule | PMID
2-dehydro-D-gluconate reductase (NADH) | H+ + Nicotinamide adenine dinucleotide - reduced + 2-Dehydro-D-gluconate → D-Gluconate + Nicotinamide adenine dinucleotide | cytosol | - | WP_089902604.1 | -
Gluconokinase | ATP + D-Gluconate → 6-Phospho-D-gluconate + ADP + H+ | cytosol | 2.7.1.12 | WP_089903453.1 | -
2-dehydro-D-gluconate reductase (NADPH) | H+ + Nicotinamide adenine dinucleotide phosphate - reduced + 2-Dehydro-D-gluconate → D-Gluconate + Nicotinamide adenine dinucleotide phosphate | cytosol | 1.1.1.215 | WP_089902604.1 | -
2hh24dd hydratase | H2O + 2-Hydroxyhepta-2-4-dienedioate → 2,4-Dihydroxyhept-2-enedioate | cytosol | - | - | -
2,4-dihydroxyhept-2-ene-1,7-dioic acid aldolase | 2,4-Dihydroxyhept-2-enedioate → Pyruvate + Succinic semialdehyde | cytosol | 4.1.2.52 | WP_089897732.1 | -
2-dehydro-3-deoxy-6-phosphogalactonate aldolase | 2-Dehydro-3-deoxy-D-galactonate 6-phosphate ⇌ Glyceraldehyde 3-phosphate + Pyruvate | cytosol | 4.1.2.55 | WP_089899368.1 | -
Arabinose-5-phosphate isomerase | D-Ribulose 5-phosphate ⇌ D-Arabinose 5-phosphate | cytosol | 5.3.1.13 | WP_089901757.1 | -
N-acetylmuramate 6-phosphate hydrolase | N-acetylmuramate 6-phosphate + H2O → N-Acetyl-D-glucosamine 6-phosphate + D-Lactate | cytosol | 4.2.1.126 | - | -
N-acetylglucosamine-6-phosphate deacetylase | N-Acetyl-D-glucosamine 6-phosphate + H2O → Acetate + D-Glucosamine 6-phosphate | cytosol | 3.5.1.25 | WP_089904328.1 | -
Glucosamine-6-phosphate deaminase | D-Glucosamine 6-phosphate + H2O → D-Fructose 6-phosphate + Ammonium | cytosol | 3.5.99.6 | WP_089904303.1 | -
Mannose-6-phosphate isomerase | D-Mannose 6-phosphate ⇌ D-Fructose 6-phosphate | cytosol | 5.3.1.8 | WP_089904639.1 | -
Sorbitol-6-phosphate dehydrogenase | Nicotinamide adenine dinucleotide + D-Sorbitol 6-phosphate ⇌ D-Fructose 6-phosphate + H+ + Nicotinamide adenine dinucleotide - reduced | cytosol | 1.1.1.140 | WP_089902780.1 | -
Alcohol dehydrogenase (methanol) | Methanol + Nicotinamide adenine dinucleotide ⇌ Formaldehyde + H+ + Nicotinamide adenine dinucleotide - reduced | cytosol | 1.1.1.244 | WP_089900624.1 | -
Alcohol dehydrogenase (glycerol) | D-Glyceraldehyde + H+ + Nicotinamide adenine dinucleotide - reduced ⇌ Glycerol + Nicotinamide adenine dinucleotide | cytosol | 1.1.1.72 | WP_089899615.1 or WP_089903163.1 | -
Glycerol kinase | ATP + Glycerol → ADP + Glycerol 3-phosphate + H+ | cytosol | 2.7.1.30 | WP_089903844.1 | -
Glycerol-3-phosphate dehydrogenase (NADP) | Glycerol 3-phosphate + Nicotinamide adenine dinucleotide phosphate ⇌ Dihydroxyacetone phosphate + H+ + Nicotinamide adenine dinucleotide phosphate - reduced | cytosol | 1.1.1.94 | WP_089902000.1 | -
Alkaline phosphatase | Dihydroxyacetone phosphate + H2O → Dihydroxyacetone + Phosphate | cytosol | 3.1.3.2 | WP_089898411.1 | -
L-fuculose 1-phosphate aldolase | L-Fuculose 1-phosphate ⇌ Dihydroxyacetone phosphate + L-Lactaldehyde | cytosol | 4.1.2.17 | WP_089906007.1 | -
Lactaldehyde dehydrogenase | H2O + L-Lactaldehyde + Nicotinamide adenine dinucleotide → 2 H+ + L-Lactate + Nicotinamide adenine dinucleotide - reduced | cytosol | 1.2.1.22 | WP_089901032.1 or WP_089903163.1 | -
Lacaldehyde reductase (S-propane-1,2-diol forming) | H+ + L-Lactaldehyde + Nicotinamide adenine dinucleotide - reduced ⇌ (S)-Propane-1,2-diol + Nicotinamide adenine dinucleotide | cytosol | 1.1.1.77 | WP_089899615.1 or WP_089900624.1 | -
Alcohol dehydrogenase (butanol) | Nicotinamide adenine dinucleotide + Butanol ⇌ Butanal + H+ + Nicotinamide adenine dinucleotide - reduced | cytosol | 1.1.1, 1.1.1.- | WP_089899615.1 or WP_089900624.1 | -
Aldehyde dehydrogenase (butanal, NAD) | Butanal + H2O + Nicotinamide adenine dinucleotide → Butyrate (n-C4:0) + 2 H+ + Nicotinamide adenine dinucleotide - reduced | cytosol | - | WP_089901032.1 | -
Aldehyde dehydrogenase (propanal, NADP) | H2O + Nicotinamide adenine dinucleotide phosphate + Propanal → 2 H+ + Nicotinamide adenine dinucleotide phosphate - reduced + Propionate (n-C3:0) | cytosol | - | WP_089901032.1 | -
Acetate-CoA ligase (ADP-forming) | ATP + Coenzyme A + Propionate (n-C3:0) → ADP + Phosphate + Propanoyl-CoA | cytosol | 6.2.1.13 | WP_089899131.1 | -
Pyruvate synthase | 2-Oxobutanoate + Coenzyme A + Ferredoxin (oxidized form 4:2) ⇌ CO2 + H+ + Propanoyl-CoA + Ferredoxin (reduced form 4:2) | cytosol | - | - | -
3-methyl-2-oxopentanoate dehydrogenase (ferredoxin) | (S)-3-Methyl-2-oxopentanoate + Coenzyme A + Ferredoxin (oxidized form 4:2) ⇌ CO2 + H+ + 2-Methylbutanoyl-CoA + Ferredoxin (reduced form 4:2) | cytosol | - | - | -
Altronate hydrolase | D-Altronate → 2-Dehydro-3-deoxy-D-gluconate + H2O | cytosol | 4.2.1.7 | WP_089905674.1 | -
2-dehydro-3-deoxygluconokinase | 2-Dehydro-3-deoxy-D-gluconate + ATP → 2-Dehydro-3-deoxy-D-gluconate 6-phosphate + ADP + H+ | cytosol | 2.7.1.45 | WP_089904095.1 | -
L-fucose isomerase | D Arabinose ⇌ D-Ribulose | cytosol | 5.3.1.3 | WP_089902068.1 | -
3,5-cyclic-nucleotide phosphodiesterase | H2O + Cyclic diguanosine monophosphate → H+ + 5-Phosphoguanylyl(3->5)guanosine | cytosol | - | WP_089899110.1 or WP_089900762.1 or WP_089902975.1 or WP_089904573.1 or WP_089905027.1 | -
Cytidine hydrolase | Cytidine + H2O → Cytosine + D-Ribose | cytosol | 3.2.2.8 | WP_089897569.1 | -
Ribokinase | ATP + D-Ribose → ADP + H+ + Alpha-D-Ribose 5-phosphate | cytosol | 2.7.1.15 | WP_089901890.1 | -
Phosphopentomutase | Alpha-D-Ribose 1-phosphate ⇌ Alpha-D-Ribose 5-phosphate | cytosol | 5.4.2, 5.4.2.2, 5.4.2.7 | WP_089897907.1 or WP_089903782.1 | -
L-fucose isomerase | L-Fucose ⇌ L-fuculose | cytosol | 5.3.1.3 | - | -
L-fuculokinase | ATP + L-fuculose → ADP + L-Fuculose 1-phosphate + H+ | cytosol | 2.7.1.51 | WP_089902761.1 | -
Beta-fructofuranosidase | H2O + Sucrose 6-phosphate → D-Fructose + D-Glucose 6-phosphate | cytosol | 3.2.1.26 | - | -
Hexokinase (D-fructose:ATP) | ATP + D-Fructose → ADP + D-Fructose 6-phosphate + H+ | cytosol | 2.7.1.4 | WP_089898259.1 or WP_089898946.1 | -
Xylose isomerase | D-Glucose ⇌ D-Fructose | cytosol | 5.3.1.5 | WP_089900795.1 | -
Alpha,alpha-trehalose-phosphate synthase (UDP-forming) | D-Glucose 6-phosphate + UDPglucose → H+ + Alpha,alpha'-Trehalose 6-phosphate + UDP | cytosol | 2.4.1.15 | WP_089902511.1 | -
Trehalose-6-phosphate hydrolase | H2O + Alpha,alpha'-Trehalose 6-phosphate → D-Glucose 6-phosphate + D-Glucose | cytosol | 3.2.1.93 | WP_089897734.1 or WP_089901223.1 or WP_089902333.1 | -
Trehalose-phosphatase | H2O + Alpha,alpha'-Trehalose 6-phosphate → Phosphate + Trehalose | cytosol | 3.1.3.12 | WP_089902511.1 or WP_089902514.1 | -
Maltose trehalose isomerase | Trehalose ⇌ Maltose | cytosol | 5.4.99.16 | WP_089898942.1 | -
Formyl-CoA Transferase | Formyl-CoA + Oxalate ⇌ Formate + Oxalyl-CoA | cytosol | 2.8.3.16 | WP_089904885.1 | -
Glycerol-2-phosphate phosphatase | Glycerol 2-phosphate + H2O → Glycerol + Phosphate | cytosol | 3.1.3.19 | WP_089904126.1 | -
Galactarate dehydratase | D-Galactarate → 5-Dehydro-4-deoxy-D-glucarate + H2O | cytosol | 4.2.1.42 | WP_089905674.1 | -
5-dehydro-4-deoxyglucarate aldolase | 5-Dehydro-4-deoxy-D-glucarate → 2-Hydroxy-3-oxopropanoate + Pyruvate | cytosol | 4.1.2.20 | - | -
Hydroxypyruvate isomerase | Hydroxypyruvate ⇌ 2-Hydroxy-3-oxopropanoate | cytosol | 5.3.1.22 | WP_089900552.1 | -
Tartronate semialdehyde reductase | 2-Hydroxy-3-oxopropanoate + H+ + Nicotinamide adenine dinucleotide - reduced ⇌ (R)-Glycerate + Nicotinamide adenine dinucleotide | cytosol | 1.1.1.60 | WP_089900400.1 or WP_089904215.1 | -
Galactonate dehydratase | D-Galactonate → 2-Dehydro-3-deoxy-D-galactonate + H2O | cytosol | 4.2.1.6 | WP_089899368.1 or WP_089905321.1 | -
2-dehydro-3-deoxygalactonokinase | 2-Dehydro-3-deoxy-D-galactonate + ATP → 2-Dehydro-3-deoxy-D-galactonate 6-phosphate + ADP + H+ | cytosol | 2.7.1.58 | WP_089899365.1 | -
Aldose-1-epimerase | Beta D-Galactose → D-Galactose | periplasm | 5.1.3.3 | WP_089898798.1 | -
A-galactosidase (melibiose) | H2O + Melibiose → D-Galactose + D-Glucose | cytosol | 3.2.1.22 | WP_089899360.1 | -
Galactokinase | ATP + D-Galactose ⇌ ADP + Alpha-D-Galactose 1-phosphate + H+ | cytosol | 2.7.1.6 | - | -
Glucuronate isomerase (D-glucuronate) | D-Glucuronate ⇌ D-Fructuronate | cytosol | 5.3.1.12 | WP_089904092.1 | -
Mannonate oxidoreductase | D-Mannonate + Nicotinamide adenine dinucleotide ⇌ D-Fructuronate + H+ + Nicotinamide adenine dinucleotide - reduced | cytosol | 1.1.1.57 | WP_089905670.1 | -
Glucuronate isomerase (D-galacturonate) | D-Galacturonate ⇌ D-Tagaturonate | cytosol | 5.3.1.12 | WP_089904092.1 | -
Tagaturonate reductase | D-Altronate + Nicotinamide adenine dinucleotide ⇌ H+ + Nicotinamide adenine dinucleotide - reduced + D-Tagaturonate | cytosol | 1.1.1.58 | - | -
Hexokinase (D-mannose:ATP) | ATP + D-Mannose → ADP + H+ + D-Mannose 6-phosphate | cytosol | 2.7.1.7 | - | -
Phosphomannomutase | D-Mannose 1-phosphate ⇌ D-Mannose 6-phosphate | cytosol | 5.4.2.8 | WP_089904254.1 | -
Hydroxypyruvate reductase (NADH) | H+ + Hydroxypyruvate + Nicotinamide adenine dinucleotide - reduced → (R)-Glycerate + Nicotinamide adenine dinucleotide | cytosol | 1.1.1.81 | WP_089899561.1 or WP_089901327.1 or WP_089902604.1 or WP_089905489.1 | -
Hydroxypyruvate reductase (NADPH) | H+ + Hydroxypyruvate + Nicotinamide adenine dinucleotide phosphate - reduced → (R)-Glycerate + Nicotinamide adenine dinucleotide phosphate | cytosol | 1.1.1.81 | WP_089899561.1 or WP_089902604.1 | -
Ketoinositol reductase | Myo-Inositol + Nicotinamide adenine dinucleotide phosphate ⇌ H+ + Nicotinamide adenine dinucleotide phosphate - reduced + 2-Inosose | cytosol | - | WP_089900555.1 or WP_089900727.1 | -
B-galactosidase | H2O + Lactose → D-Galactose + D-Glucose | cytosol | 3.2.1.23 | WP_089899374.1 | -
2-methylcitrate dehydratase | 2-Methylcitrate → Cis-2-Methylaconitate + H2O | cytosol | 4.2.1.79 | - | -
2-methylisocitrate dehydratase | Cis-2-Methylaconitate + H2O ⇌ Methylisocitrate | cytosol | 4.2.1.99 | WP_089897691.1 | -
Maltodextrin glucosidase (maltoheptaose) | H2O + Maltoheptaose → D-Glucose + Maltohexaose | cytosol | 3.2.1.20 | WP_089901223.1 | -
Maltodextrin glucosidase (maltohexaose) | H2O + Maltohexaose → D-Glucose + Maltopentaose | cytosol | 3.2.1.20 | WP_089901223.1 | -
Maltodextrin glucosidase (maltopentaose) | H2O + Maltopentaose → D-Glucose + Maltotetraose | cytosol | 3.2.1.74 | WP_089901223.1 | -
Maltodextrin glucosidase (maltotetraose) | H2O + Maltotetraose → D-Glucose + Maltotriose | cytosol | - | WP_089901223.1 | -
Maltodextrin glucosidase (maltotriose) | H2O + Maltotriose → D-Glucose + Maltose | cytosol | 3.2.1.20 | WP_089901223.1 | -
Maltooligosyltrehalose synthase (maltotetraose) | Maltotetraose → Maltosyltrehalose | cytosol | - | - | -
Maltooligosyltrehalose trehalohydrolase (maltosyltrehalose) | H2O + Maltosyltrehalose → Maltose + Trehalose | cytosol | - | WP_089902340.1 | -
Maltooligosyltrehalose synthase (maltopentaose) | Maltopentaose → Maltotriosyltrehalose | cytosol | - | - | -
Maltooligosyltrehalose trehalohydrolase (maltotriosyltrehalose) | H2O + Maltotriosyltrehalose → Maltotriose + Trehalose | cytosol | - | WP_089902340.1 | -
Maltooligosyltrehalose synthase (maltohexaose) | Maltohexaose → Maltotetraosyltrehalose | cytosol | - | - | -
Maltooligosyltrehalose trehalohydrolase (maltotetraosyltrehalose) | H2O + Maltotetraosyltrehalose → Maltotetraose + Trehalose | cytosol | - | WP_089902340.1 | -
Methylmalonyl-CoA mutase | Succinyl-CoA → (S)-Methylmalonyl-CoA | cytosol | - | WP_089903111.1 | -
Methylmalonyl-CoA epimerase | (R)-Methylmalonyl-CoA ⇌ (S)-Methylmalonyl-CoA | cytosol | 5.1.99.1 | WP_089902636.1 | -
Methylmalonyl-CoA mutase | Succinyl-CoA → (R)-Methylmalonyl-CoA | cytosol | 5.4.99.2 | WP_089903111.1 | -
D-mannonate hydrolyase | D-Mannonate → 2-Dehydro-3-deoxy-D-gluconate + H2O | cytosol | 4.2.1.8 | WP_089905672.1 | -
Maltooligosyltrehalose synthase (maltoheptaose) | Maltoheptaose → Maltopentaosyltrehalose | cytosol | - | - | -
Maltooligosyltrehalose trehalohydrolase (maltopentaosyltrehalose) | H2O + Maltopentaosyltrehalose → Maltopentaose + Trehalose | cytosol | - | WP_089902340.1 | -
Phenylacetate-CoA ligase | ATP + Coenzyme A + Phenylacetic acid → AMP + Phenylacetyl-CoA + Diphosphate | cytosol | 6.2.1.30 | WP_089898618.1 | -
Phosphoglycolate phosphatase | 2-Phosphoglycolate + H2O → Glycolate + Phosphate | cytosol | 3.1.3.18 | WP_089899302.1 | -
Glycolate oxidase | Glycolate + Ubiquinone-8 → Glyoxylate + Ubiquinol-8 | cytosol | - | (WP_089900991.1 and WP_089900994.1) or (WP_089900988.1 and WP_089900991.1 and WP_089900994.1) | -
Glycolate oxidase | Glycolate + Menaquinone 8 → Glyoxylate + Menaquinol 8 | cytosol | - | (WP_089900991.1 and WP_089900994.1) or (WP_089900988.1 and WP_089900991.1 and WP_089900994.1) | -
Glycolate oxidase | 2-Demethylmenaquinone 8 + Glycolate → 2-Demethylmenaquinol 8 + Glyoxylate | cytosol | - | (WP_089900991.1 and WP_089900994.1) or (WP_089900988.1 and WP_089900991.1 and WP_089900994.1) | -
Phosphopentomutase 2 (deoxyribose) | 2-Deoxy-D-ribose 1-phosphate ⇌ 2-Deoxy-D-ribose 5-phosphate | cytosol | 5.4.2.7 | WP_089897907.1 | -
Deoxyribose-phosphate aldolase | 2-Deoxy-D-ribose 5-phosphate → Acetaldehyde + Glyceraldehyde 3-phosphate | cytosol | 4.1.2.4 | WP_089901035.1 | -
Aldehyde dehydrogenase (acetaldehyde, NAD) | Acetaldehyde + H2O + Nicotinamide adenine dinucleotide → Acetate + 2 H+ + Nicotinamide adenine dinucleotide - reduced | cytosol | 1.2.1.5 | WP_089901032.1 or WP_089905409.1 | -
Aldehyde dehydrogenase (acetaldehyde, NADP) | Acetaldehyde + H2O + Nicotinamide adenine dinucleotide phosphate → Acetate + 2 H+ + Nicotinamide adenine dinucleotide phosphate - reduced | cytosol | 1.2.1.5 | WP_089901032.1 | -
Sucrose hydrolyzing enzyme | H2O + Sucrose → D-Fructose + D-Glucose | cytosol | 3.2.1.48 | WP_089901223.1 | -
UDPglucose 4-epimerase | UDPglucose ⇌ UDPgalactose | cytosol | 5.1.3.2 | WP_089901040.1 or WP_089904259.1 or WP_089905801.1 | -
Uridine hydrolase | H2O + Uridine → D-Ribose + Uracil | cytosol | 3.2.2.3 | WP_089897569.1 | -
Xylose isomerase | D-Xylose ⇌ D-Xylulose | cytosol | 5.3.1.5 | WP_089900795.1 | -
Xylulokinase | ATP + D-Xylulose → ADP + H+ + D-Xylulose 5-phosphate | cytosol | 2.7.1.17 | WP_089900134.1 | -
Gamma-glutamyl-gamma aminobutyric acid dehydrogenase | Gamma-glutamyl-gamma-butyraldehyde + H2O + Nicotinamide adenine dinucleotide phosphate ⇌ Gamma-glutamyl-gamma aminobutyric acid + 2 H+ + Nicotinamide adenine dinucleotide phosphate - reduced | cytosol | 1.2.1.- | WP_089901032.1 | -
Gamma-glutamyl-gamma-aminobutyric acid hydrolase | Gamma-glutamyl-gamma aminobutyric acid + H2O → 4-Aminobutanoate + L-Glutamate | cytosol | 3.5.1.94 | WP_089898128.1 | -
Gamma glutamyl putrescine synthase | ATP + L-Glutamate + Putrescine → ADP + Gamma-glutamyl-putrescine + H+ + Phosphate | cytosol | 6.3.1.11 | WP_089905451.1 | -
Gamma glutamyl putrescine oxidase | Gamma-glutamyl-putrescine + H2O + O2 → Gamma-glutamyl-gamma-butyraldehyde + Hydrogen peroxide + Ammonium | cytosol | - | WP_089905449.1 | -